Pathway: Toluene degradation - Salinisphaera sp. LB1
KEGG pathway saln00623
Organism: Salinisphaera sp. LB1 (Prokaryotes > Bacteria > other Gammaproteobacteria > Salinisphaera)
Derived from the reference map by orthology, which does not show that the pathway is active here.
Class: Metabolism > Xenobiotics biodegradation and metabolism

Reactions:
Benzyl alcohol => Benzaldehyde. Benzyl alcohol + NAD+ <=> Benzaldehyde + NADH + H+ (R01763, EC 1.1.1.90). Catalysed by aryl-alcohol dehydrogenase: SALB1_1082.
3-Chloro-2-methyldienelactone => 3-Chloro-2-methylmaleylacetate. 3-Chloro-2-methyldienelactone + H2O <=> 3-Chloro-2-methylmaleylacetate (R09220, EC 3.1.1.45). Catalysed by carboxymethylenebutenolidase: SALB1_0500, SALB1_1127.
2-Chloro-5-methyl-cis-dienelactone => 2-Chloro-5-methylmaleylacetate. 2-Chloro-5-methyl-cis-dienelactone + H2O <=> 2-Chloro-5-methylmaleylacetate (R09222, EC 3.1.1.45). Catalysed by carboxymethylenebutenolidase: SALB1_0500, SALB1_1127.
